Disease: Ehlers-Danlos syndrome hypermobility type
Species: Mus musculus
Database: Rat Genome Database disease ontology annotations
Description: An Ehlers-Danlos syndrome that is characterized by joint hyperextensibility without skeletal deformity.
Identifier: DOID:14757
Synonyms: Benign hypermobility syndrome; EDS3; EDS III; Ehlers-Danlos syndrome type 3; Ehlers-Danlos syndrome type III
Parent terms: is a Ehlers-Danlos syndrome
Evidence codes: ISO sequence orthology

Genes annotated directly (2):
- Tnxb (tenascin XB): ISO from ClinVar PMID:25326637
- Col3a1 (collagen, type III, alpha 1): ISO from ClinVar PMID:25326637; ISO PMID:7833919
